mmsyn_V5_bmb_sw_exnh3 (BeeAnka/EFMlrs): Pentose phosphate pathway
Organism: synthetic bacterium JCVI-Syn3A
5 reactions and 3 genes.
The model file names no subsystems; reactions are grouped by the subsystem or pathway that their identifiers have in BiGG, VMH, KEGG or MetaCyc, so a group may be only a fragment of its pathway.

1. Transaldolase (TALA), EC 2.2.1.2
   D-Erythrose 4-phosphate + D-Fructose 6-phosphate → Glyceraldehyde 3-phosphate + Sedoheptulose 7-phosphate  (cytosol)

2. Transketolase (TKT1), EC 2.2.1.1
   Glyceraldehyde 3-phosphate + Sedoheptulose 7-phosphate → D-ribose 5-phosphate + D-Xylulose 5-phosphate  (cytosol)
   Genes: MMSYN1_0316

3. Ribulose 5-phosphate 3-epimerase (RPE), EC 5.1.3.1
   D-Xylulose 5-phosphate → D-Ribulose 5-phosphate  (cytosol)
   Genes: MMSYN1_0262

4. Ribose-5-phosphate isomerase (RPI), EC 5.3.1.6
   D-Ribulose 5-phosphate → D-ribose 5-phosphate  (cytosol)
   Genes: MMSYN1_0800

5. Transketolase (TKT2), EC 2.2.1.1
   D-Fructose 6-phosphate + Glyceraldehyde 3-phosphate → D-Erythrose 4-phosphate + D-Xylulose 5-phosphate  (cytosol)
   Genes: MMSYN1_0316

Genes: MMSYN1_0316, MMSYN1_0262, MMSYN1_0800